Organism: Sporosarcina newyorkensis. Proteins placed by automatic annotation (unreviewed entries).

Member: molybdopterin molybdotransferase (EC 2.10.1.1). Genes: SAMN04244570_1912 (A0A1T4Y738)
  adenylyl-molybdopterin + molybdate = Mo-molybdopterin + AMP + H(+) [RHEA:35047]
Member: GTP 3',8-cyclase (EC 4.1.99.22). Genes: moaA (SAMN04244570_1907, A0A1T4Y7E4)
  GTP + AH2 + S-adenosyl-L-methionine = (8S)-3',8-cyclo-7,8-dihydroguanosine 5'-triphosphate + 5'-deoxyadenosine + L-methionine + A + H(+) [RHEA:49576]
Member: cyclic pyranopterin monophosphate synthase (EC 4.6.1.17). Genes: moaC (SAMN04244570_1913, A0A1T4Y7C2)
  (8S)-3',8-cyclo-7,8-dihydroguanosine 5'-triphosphate = cyclic pyranopterin phosphate + diphosphate [RHEA:49580]
Other members. Genes: SAMN04244570_1909 (A0A1T4Y7V4), SAMN04244570_1914 (A0A1T4Y7X2)

Pathway: molybdopterin biosynthesis (cofactor biosynthesis) in Sporosarcina newyorkensis.
